# Mitophagy - animal - Parasteatoda tepidariorum (common house spider)
KEGG pathway ptep04137
Organism: Parasteatoda tepidariorum (common house spider) (Eukaryotes > Animals > other Arthropods > Chelicerates)
Derived from the reference map by orthology, which does not show that the pathway is active here.
Class: Cellular Processes > Transport and catabolism

[Interactions and regulation (reference wiring, genes placed by orthology)]
- 107447925 [AMFR]/107449771 [AMFR] activates the complex of RpL40/RpS27A/Ubi-p63E + Marf group (Marf, Miro, zda, Tom70) by ubiquitination.
- Smurf activates the complex of RpL40/RpS27A/Ubi-p63E + Marf group by ubiquitination.
- 107442230 [MARCH5] activates the complex of RpL40/RpS27A/Ubi-p63E + Marf group by ubiquitination.
- The complex of 107449337 [PINK1] + 107438043 [TOM40] + Tom70 + 107445257 [TOM20] activates 107448226 [SIAH1], ari-1 and Atg6.
- The complex of 107449337 [PINK1] + 107438043 [TOM40] + Tom70 + 107445257 [TOM20] activates park by phosphorylation.
- ari-1 activates the complex of RpL40/RpS27A/Ubi-p63E + Marf group by ubiquitination.
- 107448226 [SIAH1] activates the complex of RpL40/RpS27A/Ubi-p63E + Marf group by ubiquitination.
- park activates the complex of RpL40/RpS27A/Ubi-p63E + Marf group by ubiquitination.
- park inhibits Marf.
- Marf binds Opa1.
- 107449337 [PINK1] activates 107440211 [BCL2L1] by phosphorylation.
- 107440211 [BCL2L1] inhibits 107451891 [PGAM5]/107454343 [PGAM5].
- HUWE1 activates the complex of RpL40/RpS27A/Ubi-p63E + Marf group by ubiquitination.
- 107441278 [MUL1] activates the complex of RpL40/RpS27A/Ubi-p63E + Marf group by ubiquitination.
- IKKepsilon activates 107438573 [SQSTM1] by phosphorylation.
- 107438573 [SQSTM1] binds Atg8a group (Atg8a, 107439067 [MAP1LC], 107439386 [MAP1LC], 107439604 [MAP1LC], 107445281 [MAP1LC]).
- Usp30 inhibits Marf group.
- Marf group binds 107438573 [SQSTM1] and 107457248 [NBR1].
- 107457248 [NBR1] binds Atg8a group.
- BNIP3 binds Atg8a group.
- eIF2alpha activates crc.
- crc induces expression of park.
- 107439564 [JNK]/107452093 [JNK] activates 107448970 [JUN]/107454471 [JUN] by phosphorylation.
- zda binds Atg8a group.
- 107441278 [MUL1] binds Atg8a group.
- 107439375 [SAM50] binds Atg8a group.
- Phb2 binds Atg8a group.
- 107440887 [MTX]/107444813 [MTX] binds Atg8a group.
- Rabex-5 activates Rab5.
- The complex of Mon1 + Ccz1 activates 107438128 [RAB7A]/107446981 [RAB7A].
- 107441840 [FIS1]/107455818 [FIS1] activates Tbc1d15-17.
- Tbc1d15-17 activates 107438128 [RAB7A]/107446981 [RAB7A].

[Genes]
- 107449337: serine/threonine-protein kinase Pink1, mitochondrial isoform X2 [K05688; EC 2.7.11.1]
- 107438043: mitochondrial import receptor subunit TOM40 homolog 1 [K11518]
- 107445257: mitochondrial import receptor subunit TOM20 homolog [K17770]
- Tom70 (107447261): mitochondrial import receptor subunit TOM70 [K17768]
- park (107455549): E3 ubiquitin-protein ligase parkin isoform X1 [K04556; EC 2.3.2.31]
- 107442230: E3 ubiquitin-protein ligase MARCHF5 [K10660; EC 2.3.2.27]
- Smurf (107438073): E3 ubiquitin-protein ligase SMURF2 [K04678; EC 2.3.2.26]
- 107447925: E3 ubiquitin-protein ligase AMFR [K10636; EC 2.3.2.36]
- 107449771: E3 ubiquitin-protein ligase AMFR [K10636; EC 2.3.2.36]
- 107441278: mitochondrial ubiquitin ligase activator of NFKB 1 [K15688; EC 2.3.2.27]
- HUWE1 (107455455): E3 ubiquitin-protein ligase HUWE1 [K10592; EC 2.3.2.26]
- 107448226: E3 ubiquitin-protein ligase SIAH1 isoform X1 [K04506; EC 2.3.2.27]
- ari-1 (107440866): E3 ubiquitin-protein ligase arih1 [K11968; EC 2.3.2.31]
- Marf (107457351): transmembrane GTPase Marf [K06030; EC 3.6.5.-]
- Miro (107447631): mitochondrial Rho GTPase 1 isoform X1 [K07870; EC 3.6.5.-]
- RpL40 (107445891): ubiquitin-ribosomal protein eL40 fusion protein [K02927]
- RpS27A (107439467): ubiquitin-ribosomal protein eS31 fusion protein [K02977]
- Ubi-p63E (107439902): polyubiquitin-C isoform X2 [K08770]
- 107438573: sequestosome-1 [K14381]
- 107457248: next to BRCA1 gene 1 protein isoform X1 [K17987]
- IKKepsilon (107450450): serine/threonine-protein kinase TBK1 [K05410; EC 2.7.11.10]
- Atg8a (107444313): gamma-aminobutyric acid receptor-associated protein [K08341]
- 107439067: microtubule-associated proteins 1A/1B light chain 3C [K10435]
- 107439386: protein lgg-2 [K10435]
- 107439604: microtubule-associated proteins 1A/1B light chain 3A isoform X1 [K10435]
- 107445281: uncharacterized protein isoform X2 [K10435]
- Atg6 (107449013): beclin-1 [K08334]
- Usp30 (107436911): ubiquitin carboxyl-terminal hydrolase 30 isoform X1 [K11851; EC 3.4.19.12]
- 107440211: apoptosis regulator R11 [K04570]
- 107451891: serine/threonine-protein phosphatase PGAM5, mitochondrial [K15637; EC 3.1.3.16]
- 107454343: serine/threonine-protein phosphatase PGAM5, mitochondrial [K15637; EC 3.1.3.16]
- CkIIalpha (107441846): casein kinase II subunit alpha [K03097; EC 2.7.11.1]
- CkIIbeta (107441767): casein kinase II subunit beta [K03115]
- Src64B (107439521): tyrosine-protein kinase Fyn isoform X1 [K05704; EC 2.7.10.2]
- 107439522: tyrosine-protein kinase Src64B [K05704; EC 2.7.10.2]
- BNIP3 (107451014): BCL2/adenovirus E1B 19 kDa protein-interacting protein 3 [K15464]
- zda (107455889): peptidyl-prolyl cis-trans isomerase FKBP8 [K09574; EC 5.2.1.8]
- 107439375: sorting and assembly machinery component 50 homolog [K07277]
- Phb2 (107436732): prohibitin-2 isoform X1 [K17081]
- 107440887: metaxin-2 isoform X1 [K17776]
- 107444813: metaxin-1 [K17776]
- eIF2alpha (107439030): eukaryotic translation initiation factor 2 subunit 1 [K03237]
- crc (107437627): cyclic AMP-dependent transcription factor ATF-4 [K04374]
- 107439564: stress-activated protein kinase JNK [K04440; EC 2.7.11.24]
- 107452093: stress-activated protein kinase JNK [K04440; EC 2.7.11.24]
- 107448970: transcription factor Jun [K04448]
- 107454471: transcription factor Jun-like [K04448]
- Ras85D (107448797): GTPase KRas [K07827]
- 107443955: ras-related protein M-Ras-like isoform X1 [K07831]
- 107449813: forkhead box protein O [K09408]
- Rabex-5 (107444083): rab5 GDP/GTP exchange factor [K20131]
- Rab5 (107456394): ras-related protein Rab-5C [K07888]
- Mon1 (107454344): protein SAND [K20195]
- Ccz1 (107441628): vacuolar fusion protein CCZ1 homolog isoform X2 [K27045]
- 107438128: ras-related protein rab7 [K07897; EC 3.6.5.2]
- 107446981: ras-related protein rab7 [K07897; EC 3.6.5.2]
- Tbc1d15-17 (107446019): TBC1 domain family member 15 [K20168]
- 107441840: mitochondrial fission 1 protein [K17969]
- 107455818: mitochondrial fission 1 protein [K17969]
- Atg9 (107445704): autophagy-related protein 9A isoform X1 [K17907]
- Opa1 (107439834): dynamin-like GTPase OPA1, mitochondrial isoform X1 [K17079; EC 3.6.5.5]
- TER94 (107444456): transitional endoplasmic reticulum ATPase [K13525]
